EMBL GEMs Actinokineospora enzanensis DSM 44649: Methylglyoxal Metabolism
Organism: Actinokineospora enzanensis DSM 44649
5 reactions and 7 genes.
The model file names no subsystems; reactions are grouped by the subsystem or pathway that their identifiers have in BiGG, VMH, KEGG or MetaCyc, so a group may be only a fragment of its pathway.

1. Hydroxyacylglutathione hydrolase, EC 3.1.2.6
   H2O + (R)-S-Lactoylglutathione => Reduced glutathione + H+ + D-Lactate  (cytosol)
   Genes: WP_018683523.1 or WP_018685938.1

2. Lacaldehyde reductase (R-propane-1,2-diol forming), EC 1.1.1.77
   H+ + D-Lactaldehyde + NADH <=> (R)-Propane-1,2-diol + NAD+  (cytosol)

3. Methylglyoxal synthase, EC 4.2.3.3
   Dihydroxyacetone phosphate => Methylglyoxal + Phosphate  (cytosol)
   Genes: WP_018680831.1 (can also be spontaneous)

4. Aldose reductase (methylglyoxal), EC 1.1.1.-
   H+ + Methylglyoxal + NADPH => Acetol + NADP+  (cytosol)
   Genes: WP_018680975.1 or WP_018683602.1 or WP_018685706.1

5. L-Lactaldehyde:NADP+ 1-oxidoreductase, EC 1.2.1.49
   H+ + Methylglyoxal + NADPH => L-Lactaldehyde + NADP+  (cytosol)
   Genes: WP_018683737.1

Genes: WP_018680975.1, WP_018683602.1, WP_018685706.1, WP_018683523.1, WP_018685938.1, WP_018683737.1, WP_018680831.1